Protein translocation > mitochondrion > outer mitochondrion membrane SAM insertion system
Ceratophyllum demersum, MapMan bin assignment (PLAZA 5.0)

Identifier: 23.2.2
Parent bin: Protein translocation > mitochondrion
Child terms with annotated genes: Protein translocation > mitochondrion > outer mitochondrion membrane SAM insertion system > component SAM/Tob55 (3); Protein translocation > mitochondrion > outer mitochondrion membrane SAM insertion system > component Metaxin (1)

Protein translocation > mitochondrion > outer mitochondrion membrane SAM insertion system > component SAM/Tob55 (3):
CDE04G2434, CDE04G2567, CDE07G0185

Protein translocation > mitochondrion > outer mitochondrion membrane SAM insertion system > component Metaxin (1):
CDE06G1906
